One subsystem of EMBL GEMs Thiothrix lacustris DSM 21227, a genome-scale metabolic model of Thiothrix lacustris DSM 21227: 69 reactions and 5 genes.
The model file names no subsystems; reactions are grouped by the subsystem or pathway that their identifiers have in BiGG, VMH, KEGG or MetaCyc, so a group may be only a fragment of its pathway.

1. D Glycerate 2 phosphate transport via diffusion extracellular to periplasm
   D-Glycerate 2-phosphate [extracellular space] <-> D-Glycerate 2-phosphate [periplasm]
   Genes: WP_028489603.1

2. 3 Phospho D glycerate transport via diffusion extracellular to periplasm
   3-Phospho-D-glycerate [extracellular space] <-> 3-Phospho-D-glycerate [periplasm]
   Genes: WP_028489603.1

3. Cisaconitat transport via diffusion extracellular to periplasm
   Cis-Aconitate [extracellular space] <-> Cis-Aconitate [periplasm]
   Genes: WP_028489603.1

4. Acetate transport via diffusion (extracellular to periplasm)
   Acetate [extracellular space] <-> Acetate [periplasm]
   Genes: WP_051542602.1 or WP_051543307.1

5. L-aspartate transport via diffusion (extracellular to periplasm)
   L-Aspartate [extracellular space] <-> L-Aspartate [periplasm]

6. Butyrate transport via diffusion (extracellular to periplasm)
   Butyrate (n-C4:0) [extracellular space] <-> Butyrate (n-C4:0) [periplasm]
   Genes: WP_051542602.1 or WP_051543307.1

7. Calcium (Ca+2) transport via diffusion (extracellular to periplasm), EC 3.6.3.8
   Calcium [extracellular space] <-> Calcium [periplasm]
   Genes: WP_051542602.1 or WP_051543307.1

8. Cellobiose transport transport via diffusion extracellular to periplasm
   Cellobiose [extracellular space] <-> Cellobiose [periplasm]
   Genes: WP_028489603.1

9. Cellobiose transport via permease
   Cellobiose [periplasm] -> Cellobiose [cytosol]

10. Chloride (Cl-1) transport via diffusion (extracellular to periplasm)
   Chloride [extracellular space] <-> Chloride [periplasm]
   Genes: WP_051542602.1 or WP_051543307.1

11. CO2 transport via diffusion (extracellular to periplasm)
   CO2 [extracellular space] <-> CO2 [periplasm]
   Genes: WP_051542602.1 or WP_051543307.1

12. Cobalt (Co+2) transport via diffusion (extracellular to periplasm)
   Co2+ [extracellular space] <-> Co2+ [periplasm]
   Genes: WP_051542602.1 or WP_051543307.1

13. Copper (Cu+2) transport via diffusion (extracellular to periplasm)
   Cu2+ [extracellular space] <-> Cu2+ [periplasm]
   Genes: WP_051542602.1 or WP_051543307.1

14. D-arabinose transport via diffusion (extracellular to periplasm)
   D Arabinose [extracellular space] <-> D Arabinose [periplasm]
   Genes: WP_028489603.1

15. Decanoate transport via diffusion (extracellular to periplasm)
   Decanoate (n-C10:0) [extracellular space] <-> Decanoate (n-C10:0) [periplasm]

16. Deoxyribose transport via diffusion extracellular to periplasm
   Deoxyribose [extracellular space] <-> Deoxyribose [periplasm]
   Genes: WP_028489603.1

17. Ethanol transport via diffusion (extracellular to periplasm)
   Ethanol [extracellular space] <-> Ethanol [periplasm]
   Genes: WP_051542602.1 or WP_051543307.1

18. Iron (II) transport via diffusion (extracellular to periplasm)
   Fe2+ [extracellular space] <-> Fe2+ [periplasm]
   Genes: WP_051542602.1 or WP_051543307.1

19. Iron (III) transport via diffusion (extracellular to periplasm)
   Fe3+ [extracellular space] <-> Fe3+ [periplasm]
   Genes: WP_051542602.1 or WP_051543307.1

20. Formamide transport via diffusion extracellular to periplasm
   Formamide [extracellular space] <-> Formamide [periplasm]
   Genes: WP_028489603.1

21. Formate transport via diffusion (extracellular to periplasm)
   Formate [extracellular space] <-> Formate [periplasm]
   Genes: WP_051542602.1 or WP_051543307.1

22. D-fructose transport via diffusion (extracellular to periplasm)
   D-Fructose [extracellular space] <-> D-Fructose [periplasm]

23. Glycero-3-phosphoethanolamine transport via diffusion (extracellular to periplasm)
   Sn-Glycero-3-phosphoethanolamine [extracellular space] <-> Sn-Glycero-3-phosphoethanolamine [periplasm]

24. D-gluconate transport via diffusion (extracellular to periplasm)
   D-Gluconate [extracellular space] <-> D-Gluconate [periplasm]

25. Glucose transport via diffusion (extracellular to periplasm)
   D-Glucose [extracellular space] <-> D-Glucose [periplasm]

26. D-glucuronat transport via diffusion (extracellular to periplasm)
   D-Glucuronate [extracellular space] <-> D-Glucuronate [periplasm]
   Genes: WP_051542602.1 or WP_051543307.1

27. Glycerol-3-phosphate transport via diffusion (extracellular to periplasm)
   Glycerol 3-phosphate [extracellular space] <-> Glycerol 3-phosphate [periplasm]

28. Glycerol transport via diffusion (extracellular to periplasm)
   Glycerol [extracellular space] <-> Glycerol [periplasm]
   Genes: WP_051542602.1 or WP_051543307.1

29. H2O transport via diffusion (extracellular to periplasm)
   H2O [extracellular space] <-> H2O [periplasm]
   Genes: WP_028488924.1 or WP_028490421.1 or WP_051542602.1 or WP_051543307.1 (can also be spontaneous)

30. H2s transport via diffusion (extracellular to periplasm)
   Hydrogen sulfide [extracellular space] <-> Hydrogen sulfide [periplasm]

31. Hydrogen transport via diffusion (extracellular to periplasm)
   H2 [extracellular space] <-> H2 [periplasm]
   Genes: WP_051542602.1 or WP_051543307.1

32. Proton transport via diffusion (extracellular to periplasm)
   H+ [extracellular space] <-> H+ [periplasm]
   Genes: WP_051542602.1 or WP_051543307.1

33. Hexanoate transport via diffusion (extracellular to periplasm)
   Hexanoate (n-C6:0) [extracellular space] <-> Hexanoate (n-C6:0) [periplasm]

34. Hypoxanthine transport via diffusion (extracellular to periplasm)
   Hypoxanthine [extracellular space] <-> Hypoxanthine [periplasm]
   Genes: WP_051542602.1 or WP_051543307.1

35. Citrate transport via diffusion extracellular to periplasm
   Isocitrate [extracellular space] <-> Isocitrate [periplasm]
   Genes: WP_028489603.1

36. L-isoleucine transport via diffusion (extracellular to periplasm)
   L-Isoleucine [extracellular space] <-> L-Isoleucine [periplasm]
   Genes: WP_051542602.1 or WP_051543307.1

37. Potassium transport via diffusion (extracellular to periplasm)
   Potassium [extracellular space] <-> Potassium [periplasm]
   Genes: WP_051542602.1 or WP_051543307.1

38. L-leucine transport via diffusion (extracellular to periplasm)
   L-Leucine [extracellular space] <-> L-Leucine [periplasm]
   Genes: WP_051542602.1 or WP_051543307.1

39. L-lactate transport via diffusion (extracellular to periplasm)
   L-Lactate [extracellular space] <-> L-Lactate [periplasm]

40. L-lysine transport via diffusion (extracellular to periplasm)
   L-Lysine [extracellular space] <-> L-Lysine [periplasm]
   Genes: WP_051542602.1 or WP_051543307.1

41. Melibiose transport via diffusion (extracellular to periplasm)
   Melibiose [extracellular space] <-> Melibiose [periplasm]

42. Methanol transport via diffusion (extracellular to periplasm)
   Methanol [extracellular space] <-> Methanol [periplasm]
   Genes: WP_051542602.1 or WP_051543307.1

43. Magnesium (Mg+2) transport via diffusion (extracellular to periplasm)
   Magnesium [extracellular space] <-> Magnesium [periplasm]
   Genes: WP_051542602.1 or WP_051543307.1

44. Manganese (Mn+2) transport via diffusion (extracellular to periplasm)
   Mn2+ [extracellular space] <-> Mn2+ [periplasm]
   Genes: WP_051542602.1 or WP_051543307.1

45. Molybdate transport via diffusion (extracellular to periplasm)
   Molybdate [extracellular space] <-> Molybdate [periplasm]
   Genes: WP_051542602.1 or WP_051543307.1

46. Nitrious oxide transport via diffusion (extracellular to periplasm)
   Nitrous oxide [extracellular space] <-> Nitrous oxide [periplasm]

47. Sodium transport via diffusion (extracellular to periplasm)
   Sodium [extracellular space] <-> Sodium [periplasm]
   Genes: WP_051542602.1 or WP_051543307.1

48. Ammonia transport via diffusion (extracellular to periplasm)
   Ammonium [extracellular space] <-> Ammonium [periplasm]
   Genes: WP_051542602.1 or WP_051543307.1 (can also be spontaneous)

49. Nickel transport via diffusion (extracellular to periplasm)
   Nickel [extracellular space] <-> Nickel [periplasm]
   Genes: WP_051542602.1 or WP_051543307.1

50. Nitrite transport via diffusion (extracellular to periplasm)
   Nitrite [extracellular space] <-> Nitrite [periplasm]
   Genes: WP_051542602.1 or WP_051543307.1

51. Nitrate transport via diffusion (extracellular to periplasm)
   Nitrate [extracellular space] <-> Nitrate [periplasm]
   Genes: WP_051542602.1 or WP_051543307.1

52. Oxaloacetate transport via diffusion extracellular to periplasm, EC 5.3.2.2
   Oxaloacetate [extracellular space] <-> Oxaloacetate [periplasm]
   Genes: WP_028489603.1

53. Octanoate transport via diffusion (extracellular to periplasm)
   Octanoate (n-C8:0) [extracellular space] <-> Octanoate (n-C8:0) [periplasm]

54. Ornithine transport via diffusion (extracellular to periplasm)
   Ornithine [extracellular space] <-> Ornithine [periplasm]

55. Phosphate transport via diffusion (extracellular to periplasm)
   Phosphate [extracellular space] <-> Phosphate [periplasm]
   Genes: WP_051542602.1 or WP_051543307.1

56. Propionate transport via diffusion
   Propionate (n-C3:0) [extracellular space] <-> Propionate (n-C3:0) [periplasm]
   Genes: WP_051542602.1 or WP_051543307.1

57. L-Prolinylglycine transport via diffusion (extracellular to periplasm)
   L-Prolinylglycine [extracellular space] <-> L-Prolinylglycine [periplasm]

58. L-proline transport via diffusion (extracellular to periplasm)
   L-Proline [extracellular space] <-> L-Proline [periplasm]

59. Pyruvate transport via diffusion (extracellular to periplasm)
   Pyruvate [extracellular space] <-> Pyruvate [periplasm]
   Genes: WP_051542602.1 or WP_051543307.1

60. Raffinose transport transport via diffusion extracellular to periplasm
   Raffinose [extracellular space] <-> Raffinose [periplasm]
   Genes: WP_028489603.1

61. Sulfite transport via diffusion (extracellular to periplasm)
   Sulfite [extracellular space] <-> Sulfite [periplasm]
   Genes: WP_051542602.1 or WP_051543307.1

62. Sulfate transport via diffusion (extracellular to periplasm)
   Sulfate [extracellular space] <-> Sulfate [periplasm]
   Genes: WP_051542602.1 or WP_051543307.1

63. D-tartrate transport via diffusion (extracellular to periplasm)
   D-tartrate [extracellular space] <-> D-tartrate [periplasm]

64. Tetrathionate transport via diffusion extracellular to periplasm
   Tetrathionate [extracellular space] <-> Tetrathionate [periplasm]
   Genes: WP_028489603.1

65. L-threonine transport via diffusion (extracellular to periplasm)
   L-Threonine [extracellular space] <-> L-Threonine [periplasm]

66. Thiosulfate transport via diffusion (extracellular to periplasm)
   Thiosulfate [extracellular space] <-> Thiosulfate [periplasm]
   Genes: WP_051542602.1 or WP_051543307.1

67. Urea transport via diffusion (extracellular to periplasm)
   Urea [extracellular space] <-> Urea [periplasm]

68. L-valine transport via diffusion (extracellular to periplasm)
   L-Valine [extracellular space] <-> L-Valine [periplasm]
   Genes: WP_051542602.1 or WP_051543307.1

69. Zinc (Zn+2) transport via diffusion (extracellular to periplasm)
   Zinc [extracellular space] <-> Zinc [periplasm]
   Genes: WP_051542602.1 or WP_051543307.1

Subsystem: Transport, Outer Membrane Porin